MapMan bin: Vesicle trafficking > multi-pathway trafficking regulation > target membrane fusion > SNARE membrane fusion complexes > R-type SNARE longin components > SEC22-group component
Species: Lotus japonicus
Database: MapMan bin assignment (MapMan store resource 543)
Identifier: 22.5.3.1.5.3
Parent bin: Vesicle trafficking > multi-pathway trafficking regulation > target membrane fusion > SNARE membrane fusion complexes > R-type SNARE longin components

Genes assigned to this bin (1):
- lotjagi3g1v0411200
